One subsystem of 2754694.3 (emmamglass/ProbioticsAndWomensHealth), a genome-scale metabolic model of Chryseobacterium manosquense: 7 reactions and 8 genes.
The model file names no subsystems; reactions are grouped by the subsystem or pathway that their identifiers have in BiGG, VMH, KEGG or MetaCyc, so a group may be only a fragment of its pathway.
Identifiers like nin:NADRNF5_2114 are KEGG genes, often of other species, which seem to stand in for this genome's matching genes.

1. 4-epimerase, EC 5.1.3.2
   UDP-glucose <=> UDP-galactose  (cytosol)
   Genes: nin:NADRNF5_2114 or dat:HRM2_29780 or thb:N186_08950 or fba:FIC_00598 or raq:Rahaq2_0606

2. CTP:D-Tagatose 6-phosphate 1-phosphotransferase, EC 2.7.1.11
   D-Tagatose 6-phosphate + CTP <=> CDP + D-Tagatose 1,6-biphosphate + H+  (cytosol)
   Genes: fba:FIC_00682

3. ITP:D-Tagatose 6-phosphate 1-phosphotransferase, EC 2.7.1.11
   ITP + D-Tagatose 6-phosphate <=> IDP + H+ + D-Tagatose 1,6-biphosphate  (cytosol)
   Genes: fba:FIC_00682

4. UTP:D-Tagatose 6-phosphate 1-phosphotransferase, EC 2.7.1.11
   UTP + D-Tagatose 6-phosphate <=> UDP + H+ + D-Tagatose 1,6-biphosphate  (cytosol)
   Genes: fba:FIC_00682

5. ATP:D-tagatose-6-phosphate 1-phosphotransferase, EC 2.7.1.11, 2.7.1.144, 2.7.1.56
   ATP + D-Tagatose 6-phosphate <=> ADP + H+ + D-Tagatose 1,6-biphosphate  (cytosol)
   Genes: fba:FIC_00682

6. Sucrose Alpha-Glucohydrolase, EC 3.2.1.10, 3.2.1.20, 3.2.1.26
   Sucrose + H2O <=> D-Fructose + ALPHA-D-GLUCOSE  (cytosol)
   Genes: lan:Lacal_0669

7. Galactose Oxidase, EC 1.1.3.9
   Galactose + H2O + O2 => D-Galactonate + H2O2 + H+  (cytosol)
   Genes: age:AA314_04964

Genes: nin:NADRNF5_2114, dat:HRM2_29780, thb:N186_08950, fba:FIC_00598, raq:Rahaq2_0606, fba:FIC_00682, lan:Lacal_0669, age:AA314_04964

Subsystem: Galactose metabolism